S-adenosyl-L-methionine biosynthesis in Trichoderma parareesei

Class: Amino-acid biosynthesis. Proteins placed by automatic annotation (unreviewed entries).

Sub-pathway: S-adenosyl-L-methionine from L-methionine
Step 1 of 1: methionine adenosyltransferase (EC 2.5.1.6). Genes: A9Z42_0092570 (A0A2H3A911)
  L-methionine + ATP + H2O = S-adenosyl-L-methionine + phosphate + diphosphate [RHEA:21080]

Not placed at a step:
Other members. Genes: A9Z42_0026840 (A0A2H2ZG78)
